Phospholipid metabolism in Ferruginivarius sediminum

Class: Lipid metabolism. Proteins placed by automatic annotation (unreviewed entries).

Member: acyl phosphate:glycerol-3-phosphate acyltransferase (EC 2.3.1.275). Genes: plsY (DRB17_06220, A0A369TBN1)
  an acyl phosphate + sn-glycerol 3-phosphate = a 1-acyl-sn-glycero-3-phosphate + phosphate [RHEA:34075]
Member: phosphate acyltransferase (EC 2.3.1.274). Genes: plsX (DRB17_01060, A0A369TGQ3)
  a fatty acyl-[ACP] + phosphate = an acyl phosphate + holo-[ACP] [RHEA:42292]
